NAD(+) biosynthesis in Erwinia tracheiphila

Class: Cofactor biosynthesis. Proteins placed by automatic annotation (unreviewed entries).

Sub-pathway: nicotinate D-ribonucleotide from nicotinate
Step 1 of 1: nicotinate phosphoribosyltransferase (EC 6.3.4.21). Genes: pncB (SY86_05150, A0A0M2KFM4)
  5-phospho-alpha-D-ribose 1-diphosphate + nicotinate + ATP + H2O = nicotinate beta-D-ribonucleotide + ADP + phosphate + diphosphate [RHEA:36163]

Sub-pathway: deamido-NAD(+) from nicotinate D-ribonucleotide
Step 1 of 1: nicotinate-nucleotide adenylyltransferase (EC 2.7.7.18). Genes: nadD (SY86_00805, A0A0M2KM71)
  nicotinate beta-D-ribonucleotide + ATP + H(+) = deamido-NAD(+) + diphosphate [RHEA:22860]

Sub-pathway: NAD(+) from deamido-NAD(+) (ammonia route)
Step 1 of 1: NAD(+) synthase (EC 6.3.1.5). Genes: nadE (SY86_04040, A0A0M2KC01)
  deamido-NAD(+) + NH4(+) + ATP = AMP + diphosphate + NAD(+) + H(+) [RHEA:21188]

Not placed at a step:
Other members. Genes: SY86_12810 (A0A0M2KFJ6)
